Organism: Plantimonas leprariae. Proteins placed by automatic annotation (unreviewed entries).

Member: anhydro-N-acetylmuramic acid kinase (EC 2.7.1.170). Genes: anmK (F6X38_03030, A0A7V7PRX3)
  1,6-anhydro-N-acetyl-beta-muramate + ATP + H2O = N-acetyl-D-muramate 6-phosphate + ADP + H(+) [RHEA:24952]

Pathway: peptidoglycan recycling (cell wall biogenesis) in Plantimonas leprariae.
